Organism: Rattus norvegicus

Inferred computationally, by protein orthology, from the curated human pathway; names of forms and residue numbers follow that pathway's proteins.

Steps in order:

1. eNOS binds NOSIP
Equation: palmitoylated, myristoylated eNOS dimer [plasma membrane] + NOSIP [cytosol] => eNOS:NOSIP [plasma membrane]
Catalysed by: NOSIP [cytosol], molecular sequestering activity
Where:
  palmitoylated, myristoylated eNOS dimer = complex of Zn2+, 2 2xPalmC-MyrG-NOS3 (Nos3), 2 FAD(3-), 2 FMN, 2 ferroheme
  2xPalmC-MyrG-NOS3 (Nos3): with S-palmitoyl-L-cysteine at 15, S-palmitoyl-L-cysteine at 26, N-myristoylglycine at 2
  ferroheme = ferroheme b(2-)
  eNOS:NOSIP = complex of palmitoylated, myristoylated eNOS dimer, NOSIP
References, PMID: 11149895
Followed by: step 2

2. eNOS:NOSIP translocation from caveolae to intracellular compartments
Equation: eNOS:NOSIP [plasma membrane] => eNOS:NOSIP [Golgi membrane]
Catalysed by: eNOS:NOSIP [plasma membrane], molecular sequestering activity (active unit: NOSIP)
References, PMID: 12446846, 11149895

Participating genes (2): Nos3, Nosip

Pathway: NOSIP mediated eNOS trafficking
Reactome R-RNO-203754; GO: nitric oxide metabolic process (GO:0046209)

Part of: Metabolism of nitric oxide: NOS3 activation and regulation

References, PMID: 16234328, 16722822, 16135813, 12842859, 11149895